Organism: Mytilus coruscus. Proteins placed by automatic annotation (unreviewed entries).

Member: N-acylglucosamine 2-epimerase (EC 5.1.3.8). Genes: MCOR_42738 (A0A6J8DRJ0)
  an N-acyl-D-glucosamine = an N-acyl-D-mannosamine [RHEA:19033]

Pathway: N-acetylneuraminate degradation (amino-sugar metabolism) in Mytilus coruscus.
